L-glutamate biosynthesis via GLT pathway in Portunus trituberculatus

Class: Amino-acid biosynthesis. Proteins placed by automatic annotation (unreviewed entries).

Sub-pathway: L-glutamate from 2-oxoglutarate and L-glutamine (NAD(+) route)
Step 1 of 1: glutamate synthase (NADH) (EC 1.4.1.14). Genes: glt1_1 (E2C01_013241, A0A5B7DGH9)
  2 L-glutamate + NAD(+) = L-glutamine + 2-oxoglutarate + NADH + H(+) [RHEA:13753]
